folate polyglutamylation

Organism: Marchantia polymorpha
Source: MpolymorphaCyc enzyme list, placed on PMN pathways by enzyme name (computationally predicted pathway/genome database)

Identifier: PWY-2161
Pathway class: Folate Biosynthesis
Evidence in the reference record: experimental

Summary (from the reference record of this pathway):
General background: Folates act as carriers of one-carbon units in bacterial, mammalian and plant tissues and have been found central to the biosynthesis of various elemental compounds, including glycine, methionine, formylmethionine, thymidylate, pantothenate and purine nucleotides [PMID 11337394]. Polyglutamylation of folates up to seven glutamates appears to be crucial since the turnover rate of those compounds is markedly increased [PMID 9190084] and meets the high demands for folates as observed in plants [PMID 11960743]. The turnover of polyglutamylated folates is realized in various pathways (see folate polyglutamylation II) ensuring the recycling and interconversion of those at high costs produced metabolites. The broad variety of folates biosynthesized in tetrahydrofolate biosynthesis II or folate transformations II form the substrates for the polyglutamylation (this pathway) and the pathway transforming the various folate species (see folate transformations I). About the pathway: Polyglutamylation probably takes place after the reduction step of dihydrofoalate to tetrahydrofolate inclusive the subsequent conversion of related derivatives. The addition of glutamate residues to folate occurs via γ-carboxy-links that represent a specific bond which cannot be cleaved by peptidases or proteases specific for α-carboxyl-linked peptide bonds and require the catalytic specificity of gamma-glutamyl hydrolase. The serine hydroxymethyltransferase converts 5,10-methylene-THF to tetrahydrofolate and possesses also a second catalytic activity converting 5,10-methenyl-tetrahydrofolate to 5-formyl-tetrahydrofolate in the presence of glycine [PMID 2201683] [PMID 1536856]. In the next reaction(s) folylpolyglutamate synthase catalyzes the stepwise formation of polyglutamates from various folates [PMID 11752472] which range from terahydrofolate polyglutamates over N10formyl-tetrahydrofolates to 5,10-methylene-tetrahydrofolates. The intermediary step of the reversible formation of N10formyl-tetrahydrofolate from tetrahydrofolate is carried out by formate-tetrahydrofolate ligase (syn. 10-formyl-THF synthetase) which has been demonstrated to possess a monofunctional activity in plants in contrast to the trifunctional complex in other eucaryotes [PMID 1644815] [PMID 12668769].

Reactions in order:
1. a tetrahydrofolate + ATP + formate <=> an N10-formyltetrahydrofolate + ADP + phosphate (EC 6.3.4.3; FORMATETHFLIG-RXN)
   enzyme: formate:tetrahydropteroylpolyglutamate ligase, encoded by Mapoly0009s0223
2. an N10-formyltetrahydrofolate + L-glutamate + ATP => an N10-formyltetrahydrofolate + ADP + phosphate (EC 6.3.2.17; FORMYLTHFGLUSYNTH-RXN)
   enzyme: 10-formyl-tetrahydrofolylpolyglutamate synthetase, encoded by Mapoly0010s0086
3. L-serine + a tetrahydrofolate <=> glycine + a 5,10-methylenetetrahydrofolate + H2O (EC 2.1.2.1; GLYOHMETRANS-RXN)
   enzyme: 5,10-methylenetetrahydrofolate:glycine hydroxymethyltransferase, encoded by Mapoly0011s0165, Mapoly0096s0018, Mapoly0015s0122, Mapoly0015s0052
4. a 5,10-methylenetetrahydrofolate + L-glutamate + ATP => a 5,10-methylenetetrahydrofolate + ADP + phosphate (EC 6.3.2.17; RXN0-2921)
   no enzyme is linked to this step in the database
5. a tetrahydrofolate + L-glutamate + ATP => a tetrahydrofolate + ADP + phosphate (EC 6.3.2.17; FOLYLPOLYGLUTAMATESYNTH-RXN)
   enzyme: folylpoly-alpha-glutamate synthetase, encoded by Mapoly0010s0086

Genes (6): Mapoly0009s0223, Mapoly0010s0086, Mapoly0011s0165, Mapoly0096s0018, Mapoly0015s0122, Mapoly0015s0052
